Limnobacter_thiooxidans (zimmermann-kogadeeva-group/Practical_Metabolic_modelling): Pyruvate metabolism
Organism: Limnobacter thiooxidans
8 reactions and 9 genes.
The model file names no subsystems; reactions are grouped by the subsystem or pathway that their identifiers have in BiGG, VMH, KEGG or MetaCyc, so a group may be only a fragment of its pathway.

1. 2-alpha-Hydroxyethylthiamine diphosphate lipoamide
   Hydroxy ethyl Thiamin diphosphate + Lipoamide <-> S-Acetyldihydrolipoamide + Thiamine diphosphate  (cytosol)
   Genes: contig_1_1235

2. Acetyl-CoA synthetase, EC 6.2.1.1
   Acetate + ATP + CoA -> Acetyl-CoA + AMP + Diphosphate  (cytosol)
   Genes: contig_1_1954

3. Acetaldehyde dehydrogenase (acetylating), EC 1.2.1.10
   Acetaldehyde + CoA + NAD+ <-> Acetyl-CoA + H+ + NADH  (cytosol)
   Genes: contig_1_720

4. Phosphotransacetylase, EC 2.3.1.8
   Acetyl-CoA + Phosphate <-> Acetyl phosphate + CoA  (cytosol)
   Genes: contig_1_2188

5. Alcohol dehydrogenase (ethanol), EC 1.1.1.1, 1.1.1.71
   Ethanol + NAD+ <-> Acetaldehyde + H+ + NADH  (cytosol)
   Genes: contig_1_1377 or contig_1_2054 or contig_1_762

6. Aldose reductase (acetol)
   Acetol cytosol + H+ + NADPH -> (S)-Propane-1,2-diol + NADP+  (cytosol)

7. Sodium transport out via ABC system, EC 3.6.3.15, 3.6.3.7
   ATP [cytosol] + H2O [cytosol] + Sodium [cytosol] -> ADP [cytosol] + H+ [cytosol] + Sodium [extracellular space] + Phosphate [cytosol]
   Genes: contig_1_814

8. Oxaloacetate decarboxylase, EC 1.1.1.38, 1.1.1.40, 4.1.1.3
   H+ + Oxaloacetate -> CO2 + Pyruvate  (cytosol)
   Genes: contig_1_34